Organism: Solanum tuberosum
Source: MapMan bin assignment (PLAZA 5.0)

Genes assigned to this bin (5):
LOC102599332, LOC102603072, PGSC0003DMG400004279, PGSC0003DMG400018580, PGSC0003DMG400032142

MapMan bin: Chromatin organisation > post-translational histone modification > histone phosphorylation > protein kinase (MLK)
Identifier: 12.3.5.2
Parent bin: Chromatin organisation > post-translational histone modification > histone phosphorylation
